One subsystem of AGORA2 Streptococcus australis ATCC 700641, a genome-scale metabolic model of Streptococcus australis ATCC 700641, version 2.01: 15 reactions and 14 genes.

- ATP + 2-deoxy-D-ribose -> 2-deoxy-D-ribose 5-phosphate(2-) + ADP + proton in the cytosol. Deoxyribokinase (EC 2.7.1.15), encoded by g.3629.peg.520.
- 2-deoxy-D-ribose 5-phosphate(2-) <-> Acetaldehyde + Glyceraldehyde 3-phosphate in the cytosol. 2-Deoxy-D-ribose-5-phosphate acetaldehyde-lyase (EC 4.1.2.4), encoded by g.3629.peg.1666.
- 2-Deoxy-D-ribose 1-phosphate <-> 2-deoxy-D-ribose 5-phosphate(2-) in the cytosol. 2-Deoxy-D-Ribose 1-Phosphate 1, 5-Phosphomutase Ec:5.4.2.7, encoded by g.3629.peg.1572.
- beta-D-glucose 6-phosphate + Nicotinamide adenine dinucleotide phosphate <-> 6-phospho-D-glucono-1,5-lactone + proton + Nicotinamide adenine dinucleotide phosphate - reduced in the cytosol. beta-D-Glucose-6-phosphateNADP+ 1-oxoreductase (EC 1.1.1.49), encoded by 888833.3.282_46.peg.
- 6-phospho-D-glucono-1,5-lactone + Water -> 6-Phospho-D-gluconate + proton in the cytosol. 6-Phosphogluconolactonase (EC 3.1.1.31), encoded by 888833.3.334_32.peg.
- 6-Phospho-D-gluconate + Nicotinamide adenine dinucleotide phosphate -> Carbon dioxide + Nicotinamide adenine dinucleotide phosphate - reduced + D-ribulose 5-phosphate(2-) in the cytosol. Phosphogluconate Dehydrogenase (EC 1.1.1.351, 1.1.1.44), encoded by 888833.3.142_18.peg.
- D-ribulose 5-phosphate(2-) <-> D-xylulose 5-phosphate(2-) in the cytosol. Ribulose 5-Phosphate 3-Epimerase (EC 5.1.3.1), encoded by g.3629.peg.891 or g.3629.peg.1256.
- hydrogenphosphate + D-xylulose 5-phosphate(2-) -> Acetyl phosphate + Glyceraldehyde 3-phosphate + Water in the cytosol. D-Xylulose 5-phosphate D-glyceraldehyde-3-phosphate-lyase (EC 4.1.2.22), encoded by g.3629.peg.1675.
- alpha-D-Ribose 5-phosphate <-> D-ribulose 5-phosphate(2-) in the cytosol. Ribose-5-Phosphate Isomerase (EC 5.3.1.6), encoded by 888833.3.842_39.peg.
- D-Glucose 6-phosphate + Nicotinamide adenine dinucleotide phosphate -> 6-phospho-D-glucono-1,5-lactone + proton + Nicotinamide adenine dinucleotide phosphate - reduced in the cytosol. glucose 6-phosphate dehydrogenase, encoded by 888833.3.282_46.peg.
- ATP + Sedoheptulose 7-phosphate -> ADP + proton + Sedoheptulose 1,7-bisphosphate in the cytosol. ATPSedoheptulose 7-phosphate 1-phosphotransferase (EC 2.7.1.11), encoded by g.3629.peg.1611.
- Sedoheptulose 1,7-bisphosphate <-> Dihydroxyacetone phosphate + D-Erythrose 4-phosphate in the cytosol. Sedoheptulose 1,7-bisphosphate D-glyceraldehyde-3-phosphate-lyase (EC 4.1.2.13), encoded by g.3629.peg.1742.
- alpha-D-Ribose 1-phosphate <-> alpha-D-Ribose 5-phosphate in the cytosol. Phosphopentomutase (EC 5.4.2.-, 5.4.2.2, 5.4.2.7), encoded by g.3629.peg.1572.
- ATP + alpha-D-Ribose 5-phosphate <-> AMP + proton + 5-Phospho-alpha-D-ribose 1-diphosphate in the cytosol. Phosphoribosylpyrophosphate Synthetase (EC 2.7.6.1), encoded by g.3629.peg.1042 or g.3629.peg.834.
- ATP + D-ribose -> ADP + proton + alpha-D-Ribose 5-phosphate in the cytosol. Ribokinase (EC 2.7.1.15), encoded by g.3629.peg.520.

Subsystem: Pentose phosphate pathway